Organism: Zea mays B73
Source: MaizeGDB_E2P2_B73 E2P2 pathway table (computationally predicted pathway/genome database)

Reaction steps:
1. ADP + a reduced thioredoxin => dADP + an oxidized thioredoxin + H2O (EC 1.17.4.1)
   enzyme: ribonucleoside-diphosphate reductase, encoded by Zm00001eb078510, Zm00001eb271680, Zm00001eb280680, Zm00001eb375490, Zm00001eb379830
2. ATP + dADP => ADP + dATP (EC 2.7.4.6)
   enzyme: nucleoside-diphosphate kinase, encoded by Zm00001eb023820, Zm00001eb081910, Zm00001eb091050, Zm00001eb182590, Zm00001eb297860, Zm00001eb321790, Zm00001eb345550, Zm00001eb410190

Genes (13): Zm00001eb078510, Zm00001eb271680, Zm00001eb280680, Zm00001eb375490, Zm00001eb379830, Zm00001eb023820, Zm00001eb081910, Zm00001eb091050, Zm00001eb182590, Zm00001eb297860, Zm00001eb321790, Zm00001eb345550, Zm00001eb410190

This is the pathway adenosine deoxyribonucleotides de novo biosynthesis

Identifier: PWY-7227
Pathway class: Adenosine Deoxyribonucleotide De Novo Biosynthesis
Linked pathways: ADP -> adenosine ribonucleotides de novo biosynthesis
Evidence in the reference record: experimental

Summary (from the reference record of this pathway):
Once ADP is formed (see adenosine ribonucleotides de novo biosynthesis) it can be converted to the deoxy form, dADP (dADP), by the enzyme ribonucleoside diphosphate reductase. The enzyme can only accept ribonucleoside diphosphates, and is inacative with the mono- or triphosphate forms. dADP is phosphorylated to the DNA precursor dATP (dATP) by the broad-substrate range nucleoside diphosphate kinase.
